5-methoxycarbonylmethyl-2-thiouridine-tRNA biosynthesis in Mustela putorius furo

Class: tRNA modification. Proteins placed by automatic annotation (unreviewed entries).

Member: molybdopterin-synthase adenylyltransferase (EC 2.7.7.80); molybdopterin synthase sulfurtransferase (EC 2.8.1.11). Genes: MOCS3 (M3Z5N2)
  [molybdopterin-synthase sulfur-carrier protein]-C-terminal Gly-Gly + ATP + H(+) = [molybdopterin-synthase sulfur-carrier protein]-C-terminal Gly-Gly-AMP + diphosphate [RHEA:43616]
  [molybdopterin-synthase sulfur-carrier protein]-C-terminal Gly-Gly-AMP + S-sulfanyl-L-cysteinyl-[cysteine desulfurase] + AH2 = [molybdopterin-synthase sulfur-carrier protein]-C-terminal-Gly-aminoethanethioate + L-cysteinyl-[cysteine desulfurase] + A + AMP + 2 H(+) [RHEA:48612]
Member: tRNA carboxymethyluridine synthase (EC 2.3.1.311). Genes: M1ES09, ELP3 (M3XPG0)
  uridine(34) in tRNA + acetyl-CoA + S-adenosyl-L-methionine + H2O = 5-(carboxymethyl)uridine(34) in tRNA + 5'-deoxyadenosine + L-methionine + CoA + 2 H(+) [RHEA:61020]
Other members. Genes: G9K5F3, G9K5F5, G9K5F6, G9K5F7, G9KTQ8, G9KWQ5, G9L586, M1EKJ8, M1EP44, M1EPX1, ELP2 (M3XPW6), ELP1 (M3Y790), ELP4 (M3YIP1), ELP6 (M3YU97)
